Path2Models BMID000000142314: Carbon fixation in photosynthetic organisms
Organism: Candidatus Methylomirabilis oxyfera
21 reactions and 23 genes.
The model assigns no subsystems; reactions are grouped by the KEGG pathway of their KEGG reaction, so a group may be only a fragment of its pathway. Arrows are two-way because the pipeline did not curate directions.

reaction | equation | compartment | EC | gene rule | PMID
MNXR2184_i: D-fructose-1,6-bisphosphate D-glyceraldehyde-3-phosphate-lyase (glycerone-phosphate-forming) | D-fructofuranose 1,6-bisphosphate(4-) <=> D-glyceraldehyde 3-phosphate + glycerone phosphate | intracellular | 4.1.2.13 | DAMO_0175 | -
MNXR2549_i: D-glyceraldehyde-3-phosphate:NAD+ oxidoreductase (phosphorylating) | H(+) + NADH(2-) + 3-phosphonato-D-glyceroyl phosphate(4-) <=> D-glyceraldehyde 3-phosphate + NAD(+) + phosphate | intracellular | 1.2.1.12, 1.2.1.13, 1.2.1.59 | DAMO_0339 | -
MNXR5115_i: D-glyceraldehyde-3-phosphate aldose-ketose-isomerase | glycerone phosphate <=> D-glyceraldehyde 3-phosphate | intracellular | 5.3.1.1 | DAMO_0342 | -
MNXR56324_i: Sedoheptulose-7-phosphate:D-glyceraldehyde-3-phosphate glycolaldehyde transferase | sedoheptulose 7-phosphate(2-) + D-glyceraldehyde 3-phosphate <=> D-xylulose 5-phosphate(2-) + D-ribose 5-phosphate | intracellular | 2.2.1.1 | DAMO_2651 | -
MNXR55894_i: D-ribose-5-phosphate aldose-ketose-isomerase | D-ribulose 5-phosphate(2-) <=> D-ribose 5-phosphate | intracellular | 5.3.1.20, 5.3.1.6 | DAMO_2164 | -
MNXR4653_i: D-Ribulose-5-phosphate 3-epimerase | D-xylulose 5-phosphate(2-) <=> D-ribulose 5-phosphate(2-) | intracellular | 5.1.3.1 | DAMO_0176 | -
MNXR8268_i: ATP:D-ribulose-5-phosphate 1-phosphotransferase | H(+) + D-ribulose 1,5-bisphosphate(4-) + ADP <=> D-ribulose 5-phosphate(2-) + ATP | intracellular | 2.7.1.19 | DAMO_2116 or DAMO_2653 | -
MNXR35646_i: D-Fructose 6-phosphate:D-glyceraldehyde-3-phosphate glycolaldehyde transferase | D-xylulose 5-phosphate(2-) + D-erythrose 4-phosphate(2-) <=> D-glyceraldehyde 3-phosphate + beta-D-fructofuranose 6-phosphate(2-) | intracellular | 2.2.1.1 | DAMO_2651 | -
MNXR2550_i: D-glyceraldehyde-3-phosphate:NADP+ oxidoreductase (phosphorylating) | H(+) + 3-phosphonato-D-glyceroyl phosphate(4-) + NADPH <=> NADP(+) + D-glyceraldehyde 3-phosphate + phosphate | intracellular | 1.2.1.13, 1.2.1.59 | DAMO_0339 | -
MNXR3468_i: (S)-malate:NADP+ oxidoreductase | H(+) + oxaloacetate + NADPH <=> NADP(+) + (S)-malate | intracellular | 1.1.1.299, 1.1.1.82 | DAMO_1996 | -
MNXR3464_i: (S)-malate:NAD+ oxidoreductase | H(+) + NADH(2-) + oxaloacetate <=> NAD(+) + (S)-malate | intracellular | 1.1.1.299, 1.1.1.37, 1.1.1.38 | DAMO_1996 | -
MNXR3470_i: (S)-malate:NAD+ oxidoreductase (decarboxylating) | NAD(+) + (S)-malate <=> NADH(2-) + CO(2) + pyruvate | intracellular | 1.1.1.38, 1.1.1.39, 1.1.1.40, 4.1.1.3 | DAMO_2499 | -
MNXR4381_i: phosphate:oxaloacetate carboxy-lyase (adding phosphate;phosphoenolpyruvate-forming) | H(+) + oxaloacetate + phosphate <=> CO(2) + H2O + phosphoenolpyruvate | intracellular | 4.1.1.31 | DAMO_2168 or DAMO_2938 | -
MNXR4589_i: 3-phospho-D-glycerate carboxy-lyase (dimerizing; D-ribulose-1,5-bisphosphate-forming) | 2 H(+) + 2 3-phospho-D-glycerate <=> D-ribulose 1,5-bisphosphate(4-) + CO(2) + H2O | intracellular | 4.1.1.39 | DAMO_2165 or DAMO_2166 | -
MNXR4383_i: ATP:oxaloacetate carboxy-lyase (transphosphorylating;phosphoenolpyruvate-forming) | CO(2) + ADP + phosphoenolpyruvate <=> ATP + oxaloacetate | intracellular | 4.1.1.49 | DAMO_2168 or DAMO_2938 | -
MNXR32641_i: L-Aspartate:2-oxoglutarate aminotransferase | oxaloacetate + L-glutamate <=> 2-oxoglutarate + L-aspartate(1-) | intracellular | 2.6.1.1 | DAMO_1388 | -
MNXR32635_i: L-Alanine:2-oxoglutarate aminotransferase | pyruvate + L-glutamate <=> 2-oxoglutarate + L-alanine zwitterion | intracellular | 2.6.1.2 | DAMO_3141 or DAMO_1388 | -
MNXR4389_i: ATP:pyruvate,phosphate phosphotransferase | pyruvate + ATP + phosphate <=> H(+) + diphosphate(3-) + AMP + phosphoenolpyruvate | intracellular | 2.7.9.1 | DAMO_1667 | -
MNXR39683_i: D-Fructose-1,6-bisphosphate 1-phosphohydrolase | H2O + D-fructofuranose 1,6-bisphosphate(4-) <=> beta-D-fructofuranose 6-phosphate(2-) + phosphate | intracellular | 3.1.3.11 | DAMO_0174 or DAMO_2163 or DAMO_2650 or DAMO_2986 or DAMO_0695 | -
MNXR2186_i: Sedoheptulose 1,7-bisphosphate D-glyceraldehyde-3-phosphate-lyase | D-erythrose 4-phosphate(2-) + glycerone phosphate <=> sedoheptulose 1,7-bisphosphate(4-) | intracellular | 4.1.2.-, 4.1.2.13 | DAMO_0175 | -
MNXR4189_i: ATP:3-phospho-D-glycerate 1-phosphotransferase | 3-phosphonato-D-glyceroyl phosphate(4-) + ADP <=> 3-phospho-D-glycerate + ATP | intracellular | 2.7.2.3 | DAMO_0341 | -

Genes: DAMO_0175, DAMO_0339, DAMO_0342, DAMO_0174, DAMO_2163, DAMO_2650, DAMO_2986, DAMO_0695, DAMO_0341, DAMO_1996, DAMO_2651, DAMO_2164, DAMO_0176, DAMO_1388, DAMO_2168, DAMO_2938, DAMO_1667, DAMO_2499, DAMO_2165, DAMO_2166, DAMO_2116, DAMO_2653, DAMO_3141